# Protein export - Bradyrhizobium amphicarpaeae
KEGG pathway brq03060
Organism: Bradyrhizobium amphicarpaeae (Prokaryotes > Bacteria > Alphaproteobacteria > Bradyrhizobium)
Derived from the reference map by orthology, which does not show that the pathway is active here.
Class: Genetic Information Processing > Folding, sorting and degradation

[Genes]
secY (CIT40_18890): preprotein translocase subunit SecY [K03076]
secE (CIT40_19075): preprotein translocase subunit SecE [K03073]
secG (CIT40_16485): preprotein translocase subunit SecG [K03075]
secD (CIT40_16180): protein translocase subunit SecD [K03072]
CIT40_20505: preprotein translocase subunit SecD [K03072]
secF (CIT40_16175): protein translocase subunit SecF [K03074]
yajC (CIT40_16185): preprotein translocase subunit YajC [K03210]
yidC (CIT40_29450): membrane protein insertase YidC [K03217]
secA (CIT40_01370): preprotein translocase subunit SecA [K03070; EC 7.4.2.8]
CIT40_07880: prepilin peptidase [K03070; EC 7.4.2.8]
secB (CIT40_32235): protein-export chaperone SecB [K03071]
ffh (CIT40_33060): signal recognition particle protein [K03106; EC 3.6.5.4]
ffs (CIT40_29545): signal recognition particle sRNA small type [K01983]
ftsY (CIT40_00040): signal recognition particle-docking protein FtsY [K03110]
CIT40_16235: twin-arginine translocase TatA/TatE family subunit [K03116]
tatB (CIT40_16230): Sec-independent protein translocase protein TatB [K03117]
tatC (CIT40_16225): twin-arginine translocase subunit TatC [K03118]
lepB (CIT40_02220): signal peptidase I [K03100; EC 3.4.21.89]
lepB (CIT40_17605): signal peptidase I [K03100; EC 3.4.21.89]
lepB (CIT40_20160): signal peptidase I [K03100; EC 3.4.21.89]
lspA (CIT40_04055): signal peptidase II [K03101; EC 3.4.23.36]
